Putrescine biosynthesis via agmatine pathway in Franconibacter pulveris

Class: Amine and polyamine biosynthesis. Proteins placed by automatic annotation (unreviewed entries).

Sub-pathway: putrescine from agmatine
Step 1 of 1: agmatinase (EC 3.5.3.11). Genes: speB (ACH50_10350, A0A0J8VN66)
  agmatine + H2O = urea + putrescine [RHEA:13929]
